Rab5c
Organism: Mus musculus (translated from human by orthology)
Evidence: text mining, prediction, high-throughput screens or automatic expansion of pathway diagrams; not curated as such by hand
Identifier: P35278
Protein name: Ras-related protein Rab-5C

Text-mined or predicted regulation:
Transcription factors without a cited paper, each regulates transcription of Rab5c: Cebpa, Ctcf, Egr1, Fos, Gata3, Hnf4a, Mitf, Stat1, Tfap2c [PAZAR, DoRothEA confidence D]; E2f4, Ets1, Spi1 [ARACNe-GTEx, PAZAR, DoRothEA confidence D]; Foxa1 [ENCODE-proximal, PAZAR, DoRothEA confidence D]; Zbtb11 [ReMap, DoRothEA confidence D]